IMP biosynthesis via de novo pathway in Calidifontibacillus erzurumensis

Class: Purine metabolism. Proteins placed by automatic annotation (unreviewed entries).

Sub-pathway: IMP from 5-formamido-1-(5-phospho-D-ribosyl)imidazole-4-carboxamide
Step 1 of 1: IMP cyclohydrolase (EC 3.5.4.10); phosphoribosylaminoimidazolecarboxamide formyltransferase (EC 2.1.2.3). Genes: purH (HR057_14765, A0A8J8KCW2)
  IMP + H2O = 5-formamido-1-(5-phospho-D-ribosyl)imidazole-4-carboxamide [RHEA:18445]
  (6R)-10-formyltetrahydrofolate + 5-amino-1-(5-phospho-beta-D-ribosyl)imidazole-4-carboxamide = 5-formamido-1-(5-phospho-D-ribosyl)imidazole-4-carboxamide + (6S)-5,6,7,8-tetrahydrofolate [RHEA:22192]

Sub-pathway: N(1)-(5-phospho-D-ribosyl)glycinamide from 5-phospho-alpha-D-ribose 1-diphosphate
Step 1 of 2: amidophosphoribosyltransferase (EC 2.4.2.14). Genes: purF (HR057_14750, A0A8J8GFM5)
  5-phospho-beta-D-ribosylamine + L-glutamate + diphosphate = 5-phospho-alpha-D-ribose 1-diphosphate + L-glutamine + H2O [RHEA:14905]
Step 2 of 2: phosphoribosylamine--glycine ligase (EC 6.3.4.13). Genes: purD (HR057_14770, A0A8J8KDH3)
  5-phospho-beta-D-ribosylamine + glycine + ATP = N(1)-(5-phospho-beta-D-ribosyl)glycinamide + ADP + phosphate + H(+) [RHEA:17453]

Sub-pathway: N(2)-formyl-N(1)-(5-phospho-D-ribosyl)glycinamide from N(1)-(5-phospho-D-ribosyl)glycinamide (10-formyl THF route)
Step 1 of 1: phosphoribosylglycinamide formyltransferase 1 (EC 2.1.2.2). Genes: purN (HR057_14760, A0A8J8K9D1)
  N(1)-(5-phospho-beta-D-ribosyl)glycinamide + (6R)-10-formyltetrahydrofolate = N(2)-formyl-N(1)-(5-phospho-beta-D-ribosyl)glycinamide + (6S)-5,6,7,8-tetrahydrofolate + H(+) [RHEA:15053]

Sub-pathway: 5-amino-1-(5-phospho-D-ribosyl)imidazole from N(2)-formyl-N(1)-(5-phospho-D-ribosyl)glycinamide
Step 1 of 2: phosphoribosylformylglycinamidine synthase (EC 6.3.5.3). Genes: purL (HR057_14745, A0A8J8GIJ2), purS (HR057_14735, A0A8J8GJQ2)
  N(2)-formyl-N(1)-(5-phospho-beta-D-ribosyl)glycinamide + L-glutamine + ATP + H2O = 2-formamido-N(1)-(5-O-phospho-beta-D-ribosyl)acetamidine + L-glutamate + ADP + phosphate + H(+) [RHEA:17129]
Step 1 of 2: phosphoribosylformylglycinamidine synthase (EC 6.3.5.3); glutaminase (EC 3.5.1.2). Genes: purQ (HR057_14740, A0A8J8GG40)
  N(2)-formyl-N(1)-(5-phospho-beta-D-ribosyl)glycinamide + L-glutamine + ATP + H2O = 2-formamido-N(1)-(5-O-phospho-beta-D-ribosyl)acetamidine + L-glutamate + ADP + phosphate + H(+) [RHEA:17129]
  L-glutamine + H2O = L-glutamate + NH4(+) [RHEA:15889]
Step 2 of 2: phosphoribosylformylglycinamidine cyclo-ligase (EC 6.3.3.1). Genes: purM (HR057_14755, A0A8J8GIL2)
  2-formamido-N(1)-(5-O-phospho-beta-D-ribosyl)acetamidine + ATP = 5-amino-1-(5-phospho-beta-D-ribosyl)imidazole + ADP + phosphate + H(+) [RHEA:23032]

Sub-pathway: 5-amino-1-(5-phospho-D-ribosyl)imidazole-4-carboxylate from 5-amino-1-(5-phospho-D-ribosyl)imidazole (N5-CAIR route)
Step 1 of 2: 5-(carboxyamino)imidazole ribonucleotide synthase (EC 6.3.4.18). Genes: purK (HR057_14720, A0A8J8GJP8)
  5-amino-1-(5-phospho-beta-D-ribosyl)imidazole + hydrogencarbonate + ATP = 5-carboxyamino-1-(5-phospho-D-ribosyl)imidazole + ADP + phosphate + 2 H(+) [RHEA:19317]
Step 2 of 2: 5-(carboxyamino)imidazole ribonucleotide mutase (EC 5.4.99.18). Genes: purE (HR057_14715, A0A8J8GGJ1)
  5-carboxyamino-1-(5-phospho-D-ribosyl)imidazole + H(+) = 5-amino-1-(5-phospho-D-ribosyl)imidazole-4-carboxylate [RHEA:13193]

Sub-pathway: 5-amino-1-(5-phospho-D-ribosyl)imidazole-4-carboxamide from 5-amino-1-(5-phospho-D-ribosyl)imidazole-4-carboxylate
Step 1 of 2: phosphoribosylaminoimidazolesuccinocarboxamide synthase (EC 6.3.2.6). Genes: purC (HR057_14730, A0A8J8GFI8)
  5-amino-1-(5-phospho-D-ribosyl)imidazole-4-carboxylate + L-aspartate + ATP = (2S)-2-[5-amino-1-(5-phospho-beta-D-ribosyl)imidazole-4-carboxamido]succinate + ADP + phosphate + 2 H(+) [RHEA:22628]
Step 2 of 2: adenylosuccinate lyase (EC 4.3.2.2). Genes: purB (HR057_14725, A0A8J8GGE1)
  (2S)-2-[5-amino-1-(5-phospho-beta-D-ribosyl)imidazole-4-carboxamido]succinate = 5-amino-1-(5-phospho-beta-D-ribosyl)imidazole-4-carboxamide + fumarate [RHEA:23920]
  N(6)-(1,2-dicarboxyethyl)-AMP = fumarate + AMP [RHEA:16853]

Sub-pathway: formate from 10-formyl-5,6,7,8-tetrahydrofolate
Step 1 of 1: formyltetrahydrofolate deformylase (EC 3.5.1.10). Genes: purU (HR057_14830, A0A8J8GFN6)
  (6R)-10-formyltetrahydrofolate + H2O = (6S)-5,6,7,8-tetrahydrofolate + formate + H(+) [RHEA:19833]
